# Carbapenem biosynthesis - Paenilisteria newyorkensis
KEGG pathway lnw00332
Organism: Paenilisteria newyorkensis (Prokaryotes > Bacteria > Bacilli > Paenilisteria)
Genes are placed on KEGG's reference pathway by orthology. The organism may not use every step.
Class: Metabolism > Biosynthesis of other secondary metabolites

## Reactions
  L-Glutamate => L-Glutamyl 5-phosphate. ATP + L-Glutamate <=> ADP + L-Glutamyl 5-phosphate (R00239, EC 2.7.2.11). Catalysed by glutamate 5-kinase: proB (OTR81_13600).
  L-Glutamyl 5-phosphate => L-Glutamate 5-semialdehyde. L-Glutamate 5-semialdehyde + Orthophosphate + NADP+ <=> L-Glutamyl 5-phosphate + NADPH + H+ (R03313, EC 1.2.1.41). Catalysed by glutamate-5-semialdehyde dehydrogenase: OTR81_13605.
